D-alanine biosynthesis in Neoakkermansia glycaniphila

Class: Amino-acid biosynthesis. Proteins placed by automatic annotation (unreviewed entries).

Sub-pathway: D-alanine from L-alanine
Step 1 of 1: alanine racemase (EC 5.1.1.1). Genes: PYTT_2282 (A0A1C7PBL6), PYTT_2119 (A0A1C7PC83)
  L-alanine = D-alanine [RHEA:20249]
